A KEGG organism pathway
Organism: Caldicellulosiruptor naganoensis (Prokaryotes > Bacteria > other Bacillota > Caldicellulosiruptor)
Genes are placed on KEGG's reference pathway by orthology. The organism may not use every step.
Only part of this genome's gene assignments is listed here.

Genes
OTJ99_000998: DNA-directed RNA polymerase subunit alpha [K03040; EC 2.7.7.6]
rpoB (OTJ99_001900): DNA-directed RNA polymerase subunit beta [K03043; EC 2.7.7.6]
rpoC (OTJ99_001899): DNA-directed RNA polymerase subunit beta' [K03046; EC 2.7.7.6]
rpoZ (OTJ99_001177): DNA-directed RNA polymerase subunit omega [K03060; EC 2.7.7.6]

This pathway is RNA polymerase - Caldicellulosiruptor naganoensis.
KEGG pathway cnag03020
Class: Genetic Information Processing > Transcription
